Organism: Acromyrmex insinuator. Proteins placed by automatic annotation (unreviewed entries).

Sub-pathway: L-glutamate 5-semialdehyde from L-glutamate
Step 2 of 2: glutamate-5-semialdehyde dehydrogenase (EC 1.2.1.41); glutamate 5-kinase (EC 2.7.2.11). Genes: Aldh18a1 (G6Z75_0012068, A0A836ETV9)
  L-glutamate 5-semialdehyde + phosphate + NADP(+) = L-glutamyl 5-phosphate + NADPH + H(+) [RHEA:19541]
  L-glutamate + ATP = L-glutamyl 5-phosphate + ADP [RHEA:14877]

Sub-pathway: L-glutamate 5-semialdehyde from L-ornithine
Step 1 of 1: ornithine aminotransferase (EC 2.6.1.13). Genes: Oat_1 (G6Z75_0001720, A0A836EEX5), Oat_0 (G6Z75_0001719, A0A836ESB8)
  a 2-oxocarboxylate + L-ornithine = L-glutamate 5-semialdehyde + an L-alpha-amino acid [RHEA:13877]

Sub-pathway: L-proline from L-glutamate 5-semialdehyde
Step 1 of 1: pyrroline-5-carboxylate reductase (EC 1.5.1.2). Genes: Pycr2_0 (G6Z75_0000740, A0A836EIU7), Pycr2_1 (G6Z75_0009319, A0A836JG58)
  L-proline + NADP(+) = (S)-1-pyrroline-5-carboxylate + NADPH + 2 H(+) [RHEA:14109]
  L-proline + NAD(+) = (S)-1-pyrroline-5-carboxylate + NADH + 2 H(+) [RHEA:14105]

Pathway: L-proline biosynthesis (amino-acid biosynthesis) in Acromyrmex insinuator.
